Fatty acid synthesis in Sphingobacterium thalpophilum DSM 11723
Subsystem of EMBL GEMs Sphingobacterium thalpophilum DSM 11723, a genome-scale metabolic model of Sphingobacterium thalpophilum DSM 11723. It holds 4 reactions and 2 genes.
The model file names no subsystems; reactions are grouped by the subsystem or pathway that their identifiers have in BiGG, VMH, KEGG or MetaCyc, so a group may be only a fragment of its pathway.

reaction | equation | compartment | EC | gene rule | PMID
Fatty acid biosynthesis (n-C20:0) | 3 H+ + Malonyl-[acyl-carrier protein] + 2 NADPH + Octadecanoyl-ACP (n-C18:0ACP) → Acyl carrier protein + CO2 + H2O + 2 NADP+ + Eicosanoyl-ACP (n-C20:0) | cytosol | - | - | -
B-ketoacyl synthetase (octadecanoate) | Acetyl-CoA + 23 H+ + 8 Malonyl-CoA + 16 NADPH → 8 CO2 + 9 CoA + 7 H2O + 16 NADP+ + Octadecanoate (n-C18:0) | cytosol | 2.3.1.41 | fabF and FGL37_RS12585 | -
B-ketoacyl synthetase (n-C18:1) | Acetyl-CoA + 22 H+ + 8 Malonyl-CoA + 15 NADPH → 8 CO2 + 9 CoA + 7 H2O + 15 NADP+ + Octadecenoate (n-C18:1) | cytosol | - | fabF and FGL37_RS12585 | -
B-ketoacyl synthetase (n-C16:1) | Acetyl-CoA + 19 H+ + 7 Malonyl-CoA + 13 NADPH → 7 CO2 + 8 CoA + 6 H2O + Hexadecenoate (n-C16:1) + 13 NADP+ | cytosol | - | fabF and FGL37_RS12585 | -